Pathway: Fructose and mannose metabolism - Baekduia soli
KEGG pathway bsol00051
Organism: Baekduia soli (Prokaryotes > Bacteria > Actinomycetota > Baekduia)
Genes are placed on KEGG's reference pathway by orthology. The organism may not use every step.
Class: Metabolism > Carbohydrate metabolism

## GDP-Man biosynthesis, Fru-6P => GDP-Man (module M01000, complete in this genome)
1. D-Fructose 6-phosphate <=> D-Mannose 6-phosphate. D-Mannose 6-phosphate <=> D-Fructose 6-phosphate (R00772, EC 5.3.1.8). Catalysed by mannose-6-phosphate isomerase: FSW04_02995; glucose/mannose-6-phosphate isomerase: FSW04_09245.
2. D-Mannose 6-phosphate <=> D-Mannose 1-phosphate (R01818, EC 5.4.2.8). Catalysed by phosphomannomutase: FSW04_12960, FSW04_15765.
3. D-Mannose 1-phosphate => GDP-mannose. GTP + D-Mannose 1-phosphate <=> Diphosphate + GDP-mannose (R00885, EC 2.7.7.13). Catalysed by mannose-1-phosphate guanylyltransferase: FSW04_09240.

## Further reactions
GDP-mannose => GDP-4-dehydro-6-deoxy-D-mannose. GDP-mannose <=> GDP-4-dehydro-6-deoxy-D-mannose + H2O (R00888, EC 4.2.1.47). Catalysed by GDPmannose 4,6-dehydratase: gmd (FSW04_00855), FSW04_00865.
D-Fructose => D-Fructose 6-phosphate. ATP + D-Fructose <=> ADP + D-Fructose 6-phosphate (R00760, EC 2.7.1.4). Catalysed by fructokinase: FSW04_13485.
D-Fructose 6-phosphate => D-Fructose 1,6-bisphosphate. ATP + D-Fructose 6-phosphate <=> ADP + D-Fructose 1,6-bisphosphate (R00756, EC 2.7.1.11). Catalysed by ATP-dependent phosphofructokinase / diphosphate-dependent phosphofructokinase: FSW04_05315.
D-Fructose 1,6-bisphosphate => D-Fructose 6-phosphate. D-Fructose 1,6-bisphosphate + H2O <=> D-Fructose 6-phosphate + Orthophosphate (R00762, EC 3.1.3.11). Catalysed by fructose 1,6-bisphosphate aldolase/phosphatase: FSW04_12465; fructose-1,6-bisphosphatase II: glpX (FSW04_08830).
D-Fructose 6-phosphate <=> D-Fructose 1,6-bisphosphate. Diphosphate + D-Fructose 6-phosphate <=> Orthophosphate + D-Fructose 1,6-bisphosphate (R00764, EC 2.7.1.90). Catalysed by ATP-dependent phosphofructokinase / diphosphate-dependent phosphofructokinase: FSW04_05315.
D-Fructose 1,6-bisphosphate <=> D-Glyceraldehyde 3-phosphate. D-Fructose 1,6-bisphosphate <=> Glycerone phosphate + D-Glyceraldehyde 3-phosphate (R01068, EC 4.1.2.13). Catalysed by fructose 1,6-bisphosphate aldolase/phosphatase: FSW04_12465; fructose-bisphosphate aldolase, class I: FSW04_07915.
D-Glyceraldehyde 3-phosphate <=> Glycerone phosphate (R01015, EC 5.3.1.1). Catalysed by triosephosphate isomerase (TIM): FSW04_10015.
D-Fructose 1-phosphate <=> Glycerone phosphate + D-Glyceraldehyde (R02568, EC 4.1.2.13). Catalysed by fructose 1,6-bisphosphate aldolase/phosphatase: FSW04_12465; fructose-bisphosphate aldolase, class I: FSW04_07915.
D-Fructose 1-phosphate => D-Fructose 1,6-bisphosphate. ATP + D-Fructose 1-phosphate <=> ADP + D-Fructose 1,6-bisphosphate (R13203, EC 2.7.1.56). Catalysed by 1-phosphofructokinase: FSW04_21790.
D-Sorbitol <=> D-Fructose. D-Sorbitol + NAD+ <=> D-Fructose + NADH + H+ (R00875, EC 1.1.1.14). Catalysed by L-iditol 2-dehydrogenase: FSW04_23220, FSW04_23225, FSW04_02200.
L-Fuculose 1-phosphate => (S)-Lactaldehyde + Glycerone phosphate. L-Fuculose 1-phosphate <=> Glycerone phosphate + (S)-Lactaldehyde (R02262, EC 4.1.2.17). Catalysed by L-fuculose-phosphate aldolase: FSW04_24980.
D-Allose 6-phosphate <=> D-Allulose 6-phosphate (R09030, EC 5.3.1.6). Catalysed by ribose 5-phosphate isomerase B: rpiB (FSW04_09100), FSW04_15750.

## Modules complete in this genome
GDP-Man biosynthesis, Fru-6P => GDP-Man (M01000)
